Tomato (AsaLap/PlantGEMs): genome-scale metabolic model of Solanum lycopersicum
File Tomato.xml in the GitHub repository AsaLap/PlantGEMs.

The model has 1030 reactions, 1769 metabolites and 1630 genes. Metabolites by compartment: cytosol 1480, compartment p 106, compartment x 58, mitochondrion 54, biomass 47, ext 18, vacuole 5, acc 1.

Subsystems (reactions, genes):
- Purine metabolism: 50, 118
- Biosynthesis of steroids: 49, 84
- Carbon fixation: 39, 70
- Pyrimidine metabolism: 34, 31
- Starch and sucrose metabolism: 29, 144
- Valine, leucine and isoleucine degradation: 28, 43
- Flavonoid biosynthesis: 28, 22
- Polyunsaturated fatty acid biosynthesis: 28, 24
- Glycolysis / Gluconeogenesis: 26, 72
- Pyruvate metabolism: 26, 60
- Fatty acid biosynthesis: 26, 35
- Fatty acid metabolism: 25, 36
- Pentose phosphate pathway: 25, 37
- Glycine, serine and threonine metabolism: 23, 47
- Glutamate metabolism: 22, 35
- Arginine and proline metabolism: 20, 40
- Diterpenoid biosynthesis: 20, 17
- alpha-Linolenic acid metabolism: 19, 32
- Galactose metabolism: 18, 43
- N-Glycan biosynthesis: 18, 38
- Aminoacyl-tRNA biosynthesis: 18, 31
- Nitrogen metabolism: 17, 27
- Tryptophan metabolism: 17, 50
- Urea cycle and metabolism of amino groups: 17, 26
- Fructose and mannose metabolism: 17, 63
- Carotenoid biosynthesis - General: 16, 8
- Porphyrin and chlorophyll metabolism: 15, 20
- Alanine and aspartate metabolism: 15, 36
- Citrate cycle (TCA cycle): 15, 31
- Folate biosynthesis: 15, 27
- Stilbene, coumarine and lignin biosynthesis: 15, 147
- pathway not found: 15, 40
- Valine, leucine and isoleucine biosynthesis: 14, 34
- Ascorbate and aldarate metabolism: 14, 40
- Glutathione metabolism: 14, 23
- One carbon pool by folate: 14, 17
- Brassinosteroid biosynthesis: 14, 5
- Methionine metabolism: 13, 30
- Butanoate metabolism: 12, 48
- Propanoate metabolism: 12, 36
- Glyoxylate and dicarboxylate metabolism: 12, 23
- Phenylalanine, tyrosine and tryptophan biosynthesis: 12, 28
- Phosphatidylinositol signaling system: 12, 28
- Selenoamino acid metabolism: 12, 33
- Inositol phosphate metabolism: 11, 29
- Glycerophospholipid metabolism: 11, 31
- Nicotinate and nicotinamide metabolism: 10, 178
- Glycerolipid metabolism: 10, 54
- Tyrosine metabolism: 10, 34
- Ubiquinone biosynthesis: 10, 33
- Limonene and pinene degradation: 10, 53
- Lysine degradation: 9, 19
- Reductive carboxylate cycle (CO2 fixation): 9, 24
- Cyanoamino acid metabolism: 9, 27
- Benzoate degradation via CoA ligation: 8, 21
- Nucleotide sugars metabolism: 8, 17
- Lysine biosynthesis: 8, 12
- Cysteine metabolism: 8, 30
- Terpenoid biosynthesis: 8, 19
- Histidine metabolism: 8, 37
- Pantothenate and CoA biosynthesis: 7, 12
- Aminosugars metabolism: 7, 19
- Riboflavin metabolism: 7, 11
- Pentose and glucuronate interconversions: 7, 58
- beta-Alanine metabolism: 7, 26
- Glycosphingolipid biosynthesis - neo-lactoseries: 7, 24
- Beta oxidation: 7, 5
- Phenylpropanoid biosynthesis: 7, 105
- Synthesis and degradation of ketone bodies: 6, 10
- Methane metabolism: 6, 110
- Phenylalanine metabolism: 6, 115
- Sphingolipid metabolism: 6, 49
- Zeatin biosynthesis: 6, 20
- Vitamin B6 metabolism: 5, 4
- Bile acid biosynthesis: 5, 19
- 1- and 2-Methylnaphthalene degradation: 5, 14
- Naphthalene and anthracene degradation: 5, 26
- Caffeine metabolism: 5, 3
- Sulfur metabolism: 4, 8
- Thiamine metabolism: 4, 8
- Alkaloid biosynthesis II: 4, 21
- Streptomycin biosynthesis: 4, 18
- Arachidonic acid metabolism: 4, 4
- Lipopolysaccharide biosynthesis: 4, 3
- 1,1,1-Trichloro-2,2-bis(4-chlorophenyl)ethane (DDT) degradation: 4, 11
- Coumarine and phenylpropanoid biosynthesis (Lignin subunit: 4, 11
- Lipoic acid metabolism: 4, 3
- Glycosaminoglycan degradation: 4, 16
- NH3 transport: 3, 3
- Biotin metabolism: 3, 3
- Fluorene degradation: 3, 38
- Ether lipid metabolism New!: 3, 17
- Peptidoglycan biosynthesis: 3, 5
- gamma-Hexachlorocyclohexane degradation: 3, 34
- Glycosylphosphatidylinositol(GPI)-anchor biosynthesis: 3, 25
- Glycosphingolipid biosynthesis - globoseries: 3, 8
- Retinol metabolism: 3, 11
- Geraniol degradation: 3, 4
- Malate transporter/Dicarboxylate translocator: 2, 5
- Citrate transporter: 2, 2
- Malate transporter: 2, 2
- (Transmembrane) Ascorbate and aldarate metabolism: 2, 7
- Inositol metabolism: 2, 4
- Benzoate degradation via hydroxylation: 2, 2
- Styrene degradation: 2, 3
- Androgen and estrogen metabolism: 2, 10
- Aminophosphonate metabolism: 2, 12
- Ethylbenzene degradation: 2, 5
- Nitrobenzene degradation: 2, 11
- Glycosphingolipid biosynthesis - ganglioseries: 2, 13
- Glycosphingolipid biosynthesis - lactoseries: 2, 3
- Caprolactam degradation: 2, 9
- Glycolysis: 2, 8
- Anthocyanin biosynthesis: 2, 1
- H2O transport: 1, 2
- Nitrate assimilation (NO3): 1, 1
- Sulfate transporter (SO4)-2: 1, 12
- Sucrose exported: 1, 1
- alpha-ketoglutarate transporters: 1, 1
- Phosphate transporter/Dicarboxylate translocator: 1, 1
- phosphoenolpyruvate transporter: 1, 2
- 2-phosphoglycerate transporter: 1, 2
- alpha-D-Glucose 6-phosphate transporter: 1, 6
- Triose phosphate trasnlocator (glyceroneP): 1, 2
- Maltose transporter: 1, 1
- alpha-ketoglutarate translocator: 1, 3
- Nitrate transporter: 1, 1
- Sucrose transporter: 1, 2
- Fatty acid transporter(for beta oxidation): 1, 1
- ATP transporter: 1, 1
- Phenylalanine, tyrosine and tryptophan biosynthesis Phenylalanine, tyrosine and tryptophan biosynthesis: 1, 10
- Reactions with no subsystem: 1, 1
- Taurine and hypotaurine metabolism: 1, 2
- Phenylalanine, tyrosine and tryptophan biosynthesis Phenylalanine, tyrosine and tryptophan biosynthesis (phenylalanine): 1, 5
- Metabolism of xenobiotics by cytochrome P450: 1, 10
- Pyrophosphate hydrolysis: 1, 9
- Valine, leucine and isoleucine biosynthesis (""""leucine""""): 1, 2
- One carbon pool by folate (histidine): 1, 1
- Purine metabolism (histidine): 1, 1
- 4comaryl alcohol)): 1, 1
- coniferyl alcohol)): 1, 1
- Sinapyl alcohol)) Phenylpropanoid biosynthesis: 1, 10
- Sinapyl alcohol)): 1, 1
- TCA cycle: 1, 4
- Catalase/peroxidase: 1, 3
- Ferredoxin transhydrogenase: 1, 2
- Fluorobenzoate degradation: 1, 6